Gut microbiome atlas model msp_1743: Reactions with no subsystem (part 2 of 2)
Organism: unclassified Christensenellaceae-Catabacteriaceae (metagenomic species pangenome msp_1743)
298 reactions.

148. Undecaprenyl-diphospho-N-acetylmuramoyl-(N-acetylglucosamine)-, EC 6.3.1.2
   ATP + NH3 + Undecaprenyl-diphospho-N-acetylmuramoyl--N-acetylglucosamine-L-ala-D-glu-meso-2-6-diaminopimeloyl-D-ala-D-ala → ADP + Phosphate + H+ + Undecaprenyl-diphospho-N-acetylmuramoyl-(N-acetylglucosamine)-L-alanyl-D-glutaminyl-meso-2,6-diaminopimeloyl-D-alanyl-D-alanine  (cytosol)

149. Gal-beta1->3GalNAc-beta1->4Gal-beta1->4Glc-beta1->1'Cer, EC 3.2.1.23
   H2O + GA1 → Galactose + GA2  (cytosol)

150. beta-D-Galactosyl-1,4-beta-D-glucosylceramide, EC 3.2.1.52
   H2O + GA2 → N-Acetyl-D-chondrosamine + LacCer  (cytosol)

151. Acylneuraminyl hydrolase, EC 3.2.1.18
   H2O + GQ1 → Neu5Ac + GT1b  (cytosol)

152. rxn03467, EC 3.2.1.18
   H2O + GT1b → Neu5Ac + GD1b  (cytosol)

153. rxn03548, EC 1.1.1.1
   trans-3-Chloro-2-propene-1-ol → 2 H+ + 3-Chloroallyl aldehyde  (cytosol)

154. rxn03549, EC 1.1.1.1
   cis-3-Chloro-2-propene-1-ol → 2 H+ + 3-Chloroallyl aldehyde  (cytosol)

155. trans-hexaprenyltranstransferase, EC 2.5.1.30
   Isopentenyldiphosphate + all-trans-Hexaprenyl diphosphate → PPi + all-trans-Heptaprenyl diphosphate  (cytosol)

156. UDPMurAc(oyl-L-Ala-D-gamma-Glu-L-Lys-D-Ala-D-Ala):undecaprenyl-, EC 2.7.8.13
   Undecaprenylphosphate + UDP-N-acetylmuramoyl-L-alanyl-D-glutamyl-L-lysyl-D-alanyl-D-alanine ⇌ UMP + N-acetylmuramoyl-L-alanyl-D-glutamyl-L-lysyl-D-alanyl-D-alanine-diphosphoundecaprenol  (cytosol)

157. S-adenosyl-L-methionine:(E)-prop-1-ene-1,2,3-tricarboxylate, EC 2.1.1.144
   S-Adenosyl-L-methionine + trans-Aconitate → S-Adenosyl-homocysteine + (E)-3-(Methoxycarbonyl)pent-2-enedioate  (cytosol)

158. uroporphyrinogen methyltransferase, EC 2.1.1.107
   2 S-Adenosyl-L-methionine + UroporphyrinogenIII ⇌ 2 S-Adenosyl-homocysteine + 4 H+ + Sirohydrochlorin  (cytosol)

159. sirohydrochlorin ferrochelatase
   Fe2+ + Sirohydrochlorin ⇌ 2 H+ + Siroheme  (cytosol)

160. ferreirin:NADP+ oxidoreductase, EC 1.3.1.45
   NADPH + H+ + Dehydroferreirin ⇌ NADP + Ferreirin  (cytosol)

161. rxn04866, EC 1.1.1.271
   NADPH + H+ + GDP-4-keto-6-L-deoxygalactose → NADP + GDP-L-fucose  (cytosol)

162. L-iditol:NAD+ 2-oxidoreductase, EC 1.1.1.14
   NADH + H+ + L-Sorbose → NAD + L-Iditol  (cytosol)

163. di-trans,poly-cis-decaprenyl-diphosphate:isopentenyl-diphosphate, EC 2.5.1.31
   Isopentenyldiphosphate + all trans Decaprenyl diphosphate → PPi + Bactoprenyl diphosphate  (cytosol)

164. murein polymerizing transglycosylase 2 (three linked units)
   Undecaprenyl-diphospho-N-acetylmuramoyl--N-acetylglucosamine-L-ala-D-glu-meso-2-6-diaminopimeloyl-D-ala-D-ala + two linked disacharide pentapeptide murein units (uncrosslinked, middle of chain) ⇌ Bactoprenyl diphosphate + three linked disacharide pentapeptide murein units (uncrosslinked, middle of chain)  (cytosol)

165. murein crosslinking transpeptidase 1A:(A2pm->D-ala) (periplasm)
   three linked disacharide pentapeptide murein units (uncrosslinked, middle of chain) ⇌ 2 D-Alanine + three disacharide linked murein units (pentapeptide crosslinked tetrapeptide (A2pm->D-ala) tetrapeptide corsslinked tetrapeptide (A2pm->D-ala)) (middle of chain)  (cytosol)

166. murein D,D-carboxypeptidase (murein5px4p) (periplasm), EC 3.4.16.4
   H2O + two disacharide linked murein units, pentapeptide crosslinked tetrapeptide (A2pm->D-ala) (middle of chain) ⇌ D-Alanine + two disacharide linked murein units, tetrapeptide corsslinked tetrapeptide (A2pm->D-ala) (middle of chain)  (cytosol)

167. murein D,D-carboxypeptidase (murein5px4px4p) (periplasm), EC 3.4.16.4
   H2O + three disacharide linked murein units (pentapeptide crosslinked tetrapeptide (A2pm->D-ala) tetrapeptide corsslinked tetrapeptide (A2pm->D-ala)) (middle of chain) ⇌ D-Alanine + three disacharide linked murein units (tetrapeptide crosslinked tetrapeptide (A2pm->D-ala) & tetrapeptide corsslinked tetrapeptide (A2pm->D-ala)) (middle of chain)  (cytosol)

168. murein D,D-carboxypeptidase (murein5p5p) (periplasm), EC 3.4.16.4
   H2O + two linked disacharide pentapeptide murein units (uncrosslinked, middle of chain) ⇌ D-Alanine + two linked disacharide pentapeptide and tetrapeptide murein units (uncrosslinked, middle of chain)  (cytosol)

169. murein D,D-carboxypeptidase (murein5p4p) (periplasm), EC 3.4.16.4
   H2O + two linked disacharide pentapeptide and tetrapeptide murein units (uncrosslinked, middle of chain) ⇌ D-Alanine + two linked disacharide tetrapeptide murein units (uncrosslinked, middle of chain)  (cytosol)

170. murein D,D-carboxypeptidase (murein5p3p) (periplasm), EC 3.4.16.4
   H2O + two linked disacharide pentapeptide and tripeptide murein units (uncrosslinked, middle of chain) ⇌ D-Alanine + two linked disacharide tetrapeptide and tripeptide murein units (uncrosslinked, middle of chain)  (cytosol)

171. murein L,D-carboxypeptidase (murein4p3p) (periplasm), EC 3.4.17.13
   H2O + two linked disacharide tetrapeptide and tripeptide murein units (uncrosslinked, middle of chain) ⇌ D-Alanine + two linked disacharide tripeptide murein units (uncrosslinked, middle of chain)  (cytosol)

172. murein D,D-endopeptidase (murein5px4p) (periplasm)
   H2O + two disacharide linked murein units, pentapeptide crosslinked tetrapeptide (A2pm->D-ala) (middle of chain) ⇌ two linked disacharide pentapeptide and tetrapeptide murein units (uncrosslinked, middle of chain)  (cytosol)

173. Chloride:hydrogen-peroxide oxidoreductase, EC 1.11.1.10
   H2O2 + 2 Cl- + 2 RH ⇌ 2 H2O + 2 RCl  (cytosol)

174. chloride:hydrogen-peroxide oxidoreductase, EC 1.11.1.10
   H2O2 + Cl- + RH ⇌ 2 H2O + RCl  (cytosol)

175. rxn05778, EC 1.4.1.1, 1.4.1.2, 1.4.1.3, 1.4.1.4, 1.4.1.5, 1.4.1.7, 1.4.1.8, 1.4.1.9, 1.4.1.10, 1.4.1.12, 1.4.1.15, 1.4.1.19, 1.4.1.20
   NADH + NH3 + 2-Oxo acid → H2O + NAD + alpha-Amino acid  (cytosol)

176. rxn05779, EC 1.4.1.1, 1.4.1.2, 1.4.1.3, 1.4.1.4, 1.4.1.5, 1.4.1.7, 1.4.1.8, 1.4.1.9, 1.4.1.10, 1.4.1.12, 1.4.1.15, 1.4.1.19, 1.4.1.20
   NADPH + NH3 + 2-Oxo acid → H2O + NADP + alpha-Amino acid  (cytosol)

177. Secondary_alcohol:NAD+ oxidoreductase, EC 1.1.1.1
   NADH + H+ + Ketone → NAD + Secondary alcohol  (cytosol)

178. Orthophosphoric-monoester phosphohydrolase (alkaline optimum), EC 3.1.3.1, 3.1.3.2
   H2O + Phosphate monoester → Phosphate + Alcohol + H+  (cytosol)

179. Carboxylic-ester hydrolase, EC 3.1.1.1
   H2O + Carboxylic ester → Carboxylic acid + Alcohol + H+  (cytosol)

180. 2-Lysophosphatidylcholine acylhydrolase, EC 3.1.1.5
   2 H2O + Lecithin → 2 Carboxylic acid + 2 H+ + Glycerophosphocholine  (cytosol)

181. triacylglycerol acylhydrolase, EC 3.1.1.3, 3.1.1.34, 3.1.1.79
   H2O + Triglyceride → Carboxylic acid + H+ + 1,2-Diacyl-sn-glycerol  (cytosol)

182. 1,2-Diacyl-sn-glycerol acylhydrolase, EC 3.1.1.3
   H2O + 1,2-Diacyl-sn-glycerol → Carboxylic acid + H+ + 2-Glyceride  (cytosol)

183. NADH:ubiquinone oxidoreductase, EC 1.6.5.3
   NADH + H+ + Q → NAD + QH2  (cytosol)

184. rxn06285, EC 2.1.1.72
   S-Adenosyl-L-methionine + DNA adenine → S-Adenosyl-homocysteine + H+ + DNA 6-methylaminopurine  (cytosol)

185. alpha-L-fucoside fucohydrolase, EC 3.2.1.51
   H2O + alpha-L-Fucoside → Alcohol + L-Fucose  (cytosol)

186. ADP-D-ribosyl-[dinitrogen reductase] ADPribosylhydrolase, EC 3.2.2.24
   H2O + ADP-D-ribosyl-[dinitrogen reductase] ⇌ ADP-D-ribose + [Dinitrogen reductase]  (cytosol)

187. rxn06394, EC 3.2.1.18
   H2O + GM3 → Neu5Ac + LacCer  (cytosol)

188. 5,10-Methylenetetrahydrofolate:tRNA-UpsiC, EC 2.1.1.74
   5-10-Methylenetetrahydrofolate + FADH2 + tRNA UpsiC → FAD + Tetrahydrofolate + tRNA TpsiC  (cytosol)

189. tRNA-guanine:queuine tRNA-ribosyltransferase, EC 2.4.2.29
   Base Q + tRNA guanine → H+ + Guanine + tRNA queuine  (cytosol)

190. (S)-2-haloacid halidohydrolase, EC 3.8.1.2, 3.8.1.10
   H2O + (S)-2-Haloacid ⇌ 2 H+ + Halide + (R)-2-Hydroxyacid  (cytosol)

191. S-(2-Hydroxyacyl)glutathione hydrolase, EC 3.1.2.6
   H2O + S-(2-Hydroxyacyl)glutathione → GSH + 2-Hydroxy carboxylate  (cytosol)

192. Digalactosyl-diacylglycerol galactohydrolase, EC 3.2.1.22
   H2O + DGDG → Galactose + MGDG  (cytosol)

193. rxn06760, EC 3.2.1.18
   H2O + GD1a → Neu5Ac + GM1  (cytosol)

194. D-Galactosyl-N-acetyl-D-galactosaminyl-(N-acetylneuraminyl)-D-, EC 3.2.1.23
   H2O + GM1 → Galactose + GM2  (cytosol)

195. rxn06752, EC 3.2.1.18
   H2O + GM2 → Neu5Ac + GA2  (cytosol)

196. Cyanoglycoside glucohydrolase, EC 3.2.1.21
   H2O + Cyanoglycoside → D-Glucose + Cyanohydrin  (cytosol)

197. UDP-glucose:1,2-diacyl-3-O-(alpha-D-glucopyranosyl)-sn-glycerol, EC 2.4.1.208
   UDP-glucose + 1,2-Diacyl-3-O-(alpha-D-glucopyranosyl)-sn-glycerol ⇌ UDP + Glcalpha1->2Glcalpha1->3acyl2Gro  (cytosol)

198. rxn06889, EC 1.1.1.1
   cis-3-Chloro-2-propene-1-ol → 2 H+ + cis-3-Chloroallyl aldehyde  (cytosol)

199. rubredoxin:superoxide oxidoreductase, EC 1.15.1.2
   2 H+ + O2- + Reduced rubredoxin ⇌ H2O2 + Oxidized rubredoxin  (cytosol)

200. rxn07056, EC 3.5.1.1, 3.5.1.2, 3.5.1.3, 3.5.1.4, 3.5.1.5, 3.5.1.6, 3.5.1.12, 3.5.1.19, 3.5.1.20, 3.5.1.29, 3.5.1.30, 3.5.1.35, 3.5.1.38, 3.5.1.42, 3.5.1.43, 3.5.1.44
   H2O + Amide → NH3 + Carboxylic acid  (cytosol)

201. 3-oxoacyl-[acyl-carrier-protein] reductase (n-C12:1), EC 1.1.1.100
   NADPH + H+ + 3-oxo-cis-dodec-5-enoyl-[acyl-carrier protein] → NADP + (R)-3-hydroxy-cis-dodec-5-enoyl-[acyl-carrier protein]  (cytosol)

202. 3-oxoacyl-[acyl-carrier-protein] reductase (n-C14:1), EC 1.1.1.100
   NADPH + H+ + 3-oxo-cis-myristol-7-eoyl-[acyl-carrier protein] → NADP + (R)-3-hydroxy-cis-myristol-7-eoyl-[acyl-carrier protein]  (cytosol)

203. 3-oxoacyl-[acyl-carrier-protein] reductase (n-C16:1), EC 1.1.1.100
   NADPH + H+ + 3-oxo-cis-palm-9-eoyl-[acyl-carrier protein] → NADP + (R)-3-hydroxy-cis-palm-9-eoyl-[acyl-carrier protein]  (cytosol)

204. 3-oxoacyl-[acyl-carrier-protein] reductase (n-C18:0), EC 1.1.1.100
   NADPH + H+ + 3-Oxooctadecanoyl-[acyl-carrier protein] → NADP + R-3-Hydroxyoctadecanoyl-acyl-carrierprotein-  (cytosol)

205. 3-oxoacyl-[acyl-carrier-protein] reductase (n-C18:1), EC 1.1.1.100
   NADPH + H+ + 3-oxo-cis-vacc-11-enoyl-[acyl-carrier protein] → NADP + (R)-3-hydroxy-cis-vacc-11-enoyl-[acyl-carrier protein]  (cytosol)

206. 3-oxoacyl-[acyl-carrier-protein] reductase (n-C4:0), EC 1.1.1.100
   NADPH + H+ + Acetoacetyl-ACP → NADP + (R)-3-Hydroxyacyl-[acyl-carrier protein]  (cytosol)

207. Arbutin 6-phosphate glucohydrolase, EC 3.2.1.86
   H2O + Arbutin-6P → D-glucose-6-phosphate + Quinol  (cytosol)

208. N-acetyl-D-galactosamine 1-phosphatase (periplasm), EC 3.1.3.10
   H2O + N-Acetyl-D-galactosamine 1-phosphate → Phosphate + H+ + N-Acetyl-D-chondrosamine  (cytosol)

209. N-acetyl-D-glucosamine 1-phosphatase (periplasm), EC 3.1.3.10
   H2O + N-Acetyl-D-glucosamine1-phosphate → Phosphate + H+ + N-Acetyl-D-glucosamine  (cytosol)

210. diacylglycerol kinase (n-C12:0), EC 2.7.1.107
   ATP + 1,2-Diacyl-sn-glycerol didodecanoyl → ADP + 1,2-didodecanoyl-sn-glycerol 3-phosphate  (cytosol)

211. diacylglycerol kinase (n-C14:0), EC 2.7.1.107
   ATP + 1,2-Diacyl-sn-glycerol ditetradecanoyl → ADP + 1,2-ditetradecanoyl-sn-glycerol 3-phosphate  (cytosol)

212. diacylglycerol kinase (n-C14:1), EC 2.7.1.107
   ATP + 1,2-Diacyl-sn-glycerol ditetradec-7-enoyl → ADP + 1,2-ditetradec-7-enoyl-sn-glycerol 3-phosphate  (cytosol)

213. diacylglycerol kinase (n-C16:0), EC 2.7.1.107
   ATP + 1,2-Diacyl-sn-glycerol dihexadecanoyl → ADP + 1,2-dihexadecanoyl-sn-glycerol 3-phosphate  (cytosol)

214. diacylglycerol kinase (n-C16:1), EC 2.7.1.107
   ATP + 1,2-Diacyl-sn-glycerol dihexadec-9-enoyl → ADP + 1,2-dihexadec-9-enoyl-sn-glycerol 3-phosphate  (cytosol)

215. diacylglycerol kinase (n-C18:0), EC 2.7.1.107
   ATP + 1,2-Diacyl-sn-glycerol dioctadecanoyl → ADP + 1,2-dioctadecanoyl-sn-glycerol 3-phosphate  (cytosol)

216. diacylglycerol kinase (n-C18:1), EC 2.7.1.107
   ATP + 1,2-Diacyl-sn-glycerol dioctadec-11-enoyl → ADP + 1,2-dioctadec-11-enoyl-sn-glycerol 3-phosphate  (cytosol)

217. D-galactose 1-phosphatase, EC 3.1.3.10
   H2O + D-Galactose 1-phosphate → Phosphate + H+ + Galactose  (cytosol)

218. Glycerophosphodiester phosphodiesterase (Glycerophosphoserine), EC 3.1.4.46
   H2O + Glycerophosphoserine → L-Serine + Glycerol-3-phosphate  (cytosol)

219. Lysophospholipase L1 (2-acylglycerophosphoethanolamine, n-C12:0) (periplasm), EC 3.1.1.5
   H2O + 1-Acyl-sn-glycero-3-phosphoethanolamine dodecanoyl → H+ + Glycerophosphoethanolamine + ddca  (cytosol)

220. Lysophospholipase L1 (2-acylglycerophosphoethanolamine, n-C14:0) (periplasm), EC 3.1.1.5
   H2O + 1-Acyl-sn-glycero-3-phosphoethanolamine tetradecanoyl → H+ + Glycerophosphoethanolamine + Myristic acid  (cytosol)

221. Lysophospholipase L1 (2-acylglycerophosphoethanolamine, n-C14:1) (periplasm), EC 3.1.1.5
   H2O + 1-Acyl-sn-glycero-3-phosphoethanolamine tetradec-7-enoyl → H+ + Glycerophosphoethanolamine + tetradecenoate  (cytosol)

222. Lysophospholipase L1 (2-acylglycerophosphoethanolamine, n-C16:0) (periplasm), EC 3.1.1.5
   H2O + 1-Acyl-sn-glycero-3-phosphoethanolamine hexadecanoyl → H+ + Palmitate + Glycerophosphoethanolamine  (cytosol)

223. Lysophospholipase L1 (2-acylglycerophosphoethanolamine, n-C16:1) (periplasm), EC 3.1.1.5
   H2O + 1-Acyl-sn-glycero-3-phosphoethanolamine hexadec-9-enoyl → H+ + Glycerophosphoethanolamine + hexadecenoate  (cytosol)

224. Lysophospholipase L1 (2-acylglycerophosphoethanolamine, n-C18:0) (periplasm), EC 3.1.1.5
   H2O + H+ + L-2-Lysophosphatidylethanolamine → Glycerophosphoethanolamine + ocdca  (cytosol)

225. Lysophospholipase L1 (2-acylglycerophosphoethanolamine, n-C18:1) (periplasm), EC 3.1.1.5
   H2O + L-2-Lysophosphatidylethanolamine → H+ + Glycerophosphoethanolamine + octadecenoate  (cytosol)

226. Lysophospholipase L1 (2-acylglycerophosphoglycerol, n-C12:0) (periplasm), EC 3.1.1.5
   H2O + 1-Acyl-sn-glycero-3-phosphoglycerol dodecanoyl → H+ + ddca + Glycerophosphoglycerol  (cytosol)

227. Glycerophosphodiester phosphodiesterase (Glycerophosphoglycerol), EC 3.1.4.46
   H2O + Glycerophosphoglycerol → Glycerol-3-phosphate + Glycerol  (cytosol)

228. Lysophospholipase L1 (2-acylglycerophosphoglycerol, n-C14:0) (periplasm), EC 3.1.1.5
   H2O + 1-Acyl-sn-glycero-3-phosphoglycerol tetradecanoyl → H+ + Glycerophosphoglycerol + Myristic acid  (cytosol)

229. Lysophospholipase L1 (2-acylglycerophosphoglycerol, n-C14:1) (periplasm), EC 3.1.1.5
   H2O + 1-Acyl-sn-glycero-3-phosphoglycerol tetradec-7-enoyl → H+ + Glycerophosphoglycerol + tetradecenoate  (cytosol)

230. Lysophospholipase L1 (2-acylglycerophosphoglycerol, n-C16:0) (periplasm), EC 3.1.1.5
   H2O + 1-Acyl-sn-glycero-3-phosphoglycerol hexadecanoyl → H+ + Palmitate + Glycerophosphoglycerol  (cytosol)

231. Lysophospholipase L1 (2-acylglycerophosphoglycerol, n-C16:1) (periplasm), EC 3.1.1.5
   H2O + 1-Acyl-sn-glycero-3-phosphoglycerol hexadec-9-enoyl → H+ + Glycerophosphoglycerol + hexadecenoate  (cytosol)

232. Lysophospholipase L1 (2-acylglycerophosphoglycerol, n-C18:0) (periplasm), EC 3.1.1.5
   H2O + 1-Acyl-sn-glycero-3-phosphoglycerol octadecanoyl → H+ + ocdca + Glycerophosphoglycerol  (cytosol)

233. Lysophospholipase L1 (2-acylglycerophosphoglycerol, n-C18:1) (periplasm), EC 3.1.1.5
   H2O + 1-Acyl-sn-glycero-3-phosphoglycerol octadec-11-enoyl → H+ + Glycerophosphoglycerol + octadecenoate  (cytosol)

234. Lysophospholipase L2 (2-acylglycerophosphotidate, n-C12:0), EC 3.1.1.5
   H2O + 2-dodecanoyl-sn-glycerol 3-phosphate → H+ + Glycerol-3-phosphate + ddca  (cytosol)

235. Lysophospholipase L2 (2-acylglycerophosphotidate, n-C14:0), EC 3.1.1.5
   H2O + 2-tetradecanoyl-sn-glycerol 3-phosphate → H+ + Glycerol-3-phosphate + Myristic acid  (cytosol)

236. Lysophospholipase L2 (2-acylglycerophosphotidate, n-C14:1), EC 3.1.1.5
   H2O + 2-tetradec-7-enoyl-sn-glycerol 3-phosphate → H+ + Glycerol-3-phosphate + tetradecenoate  (cytosol)

237. Lysophospholipase L2 (2-acylglycerophosphotidate, n-C16:0), EC 3.1.1.5
   H2O + 2-hexadecanoyl-sn-glycerol 3-phosphate → H+ + Glycerol-3-phosphate + Palmitate  (cytosol)

238. Lysophospholipase L2 (2-acylglycerophosphotidate, n-C16:1), EC 3.1.1.5
   H2O + 2-hexadec-9-enoyl-sn-glycerol 3-phosphate → H+ + Glycerol-3-phosphate + hexadecenoate  (cytosol)

239. Lysophospholipase L2 (2-acylglycerophosphotidate, n-C18:0), EC 3.1.1.5
   H2O + 2-octadecanoyl-sn-glycerol 3-phosphate → H+ + Glycerol-3-phosphate + ocdca  (cytosol)

240. Lysophospholipase L2 (2-acylglycerophosphotidate, n-C18:1), EC 3.1.1.5
   H2O + 2-octadec-11-enoyl-sn-glycerol 3-phosphate → H+ + Glycerol-3-phosphate + octadecenoate  (cytosol)

241. Lysophospholipase L2 (2-acylglycerophosphoethanolamine, n-C12:0), EC 3.1.1.5
   H2O + 2-Acyl-sn-glycero-3-phosphoethanolamine dodecanoyl → H+ + Glycerophosphoethanolamine + ddca  (cytosol)

242. Lysophospholipase L2 (2-acylglycerophosphoethanolamine, n-C14:0), EC 3.1.1.5
   H2O + 2-Acyl-sn-glycero-3-phosphoethanolamine tetradecanoyl → H+ + Glycerophosphoethanolamine + Myristic acid  (cytosol)

243. Lysophospholipase L2 (2-acylglycerophosphoethanolamine, n-C14:1), EC 3.1.1.5
   H2O + 2-Acyl-sn-glycero-3-phosphoethanolamine tetradec-7-enoyl → H+ + Glycerophosphoethanolamine + tetradecenoate  (cytosol)

244. Lysophospholipase L2 (2-acylglycerophosphoethanolamine, n-C16:0), EC 3.1.1.5
   H2O + 2-Acyl-sn-glycero-3-phosphoethanolamine (n-C16:0) → H+ + Palmitate + Glycerophosphoethanolamine  (cytosol)

245. Lysophospholipase L2 (2-acylglycerophosphoethanolamine, n-C16:1), EC 3.1.1.5
   H2O + 2-Acyl-sn-glycero-3-phosphoethanolamine hexadec-9-enoyl → H+ + Glycerophosphoethanolamine + hexadecenoate  (cytosol)

246. Lysophospholipase L2 (2-acylglycerophosphoethanolamine, n-C18:0), EC 3.1.1.5
   H2O + 2-Acyl-sn-glycero-3-phosphoethanolamine (n-C18:0) → H+ + Glycerophosphoethanolamine + ocdca  (cytosol)

247. Lysophospholipase L2 (2-acylglycerophosphoethanolamine, n-C18:1), EC 3.1.1.5
   H2O + 2-Acyl-sn-glycero-3-phosphoethanolamine octadec-11-enoyl → H+ + Glycerophosphoethanolamine + octadecenoate  (cytosol)

248. Lysophospholipase L2 (2-acylglycerophosphoglycerol, n-C12:0), EC 3.1.1.5
   H2O + 2-Acyl-sn-glycero-3-phosphoglycerol dodecanoyl → H+ + ddca + Glycerophosphoglycerol  (cytosol)

249. Lysophospholipase L2 (2-acylglycerophosphoglycerol, n-C14:0), EC 3.1.1.5
   H2O + 2-Acyl-sn-glycero-3-phosphoglycerol tetradecanoyl → H+ + Glycerophosphoglycerol + Myristic acid  (cytosol)

250. Lysophospholipase L2 (2-acylglycerophosphoglycerol, n-C14:1), EC 3.1.1.5
   H2O + 2-Acyl-sn-glycero-3-phosphoglycerol tetradec-7-enoyl → H+ + Glycerophosphoglycerol + tetradecenoate  (cytosol)

251. Lysophospholipase L2 (2-acylglycerophosphoglycerol, n-C16:0), EC 3.1.1.5
   H2O + 2-Acyl-sn-glycero-3-phosphoglycerol hexadecanoyl → H+ + Palmitate + Glycerophosphoglycerol  (cytosol)

252. Lysophospholipase L2 (2-acylglycerophosphoglycerol, n-C16:1), EC 3.1.1.5
   H2O + 2-Acyl-sn-glycero-3-phosphoglycerol hexadec-9-enoyl → H+ + Glycerophosphoglycerol + hexadecenoate  (cytosol)

253. Lysophospholipase L2 (2-acylglycerophosphoglycerol, n-C18:0), EC 3.1.1.5
   H2O + 2-Acyl-sn-glycero-3-phosphoglycerol octadecanoyl → H+ + ocdca + Glycerophosphoglycerol  (cytosol)

254. Lysophospholipase L2 (2-acylglycerophosphoglycerol, n-C18:1), EC 3.1.1.5
   H2O + 2-Acyl-sn-glycero-3-phosphoglycerol octadec-11-enoyl → H+ + Glycerophosphoglycerol + octadecenoate  (cytosol)

255. Lysyl-tRNA synthetase, EC 6.1.1.6
   ATP + L-Lysine + H+ + tRNA(Lys) → PPi + AMP + L-Lysine-tRNA (Lys)  (cytosol)

256. murein L,D-carboxypeptidase (murein5px4p) (periplasm), EC 3.4.17.13
   H2O + two disacharide linked murein units, pentapeptide crosslinked tetrapeptide (A2pm->D-ala) (middle of chain) ⇌ Ala-Ala + two disacharide linked murein units, tripeptide crosslinked tetrapeptide (A2pm->D-ala) (middle of chain)  (cytosol)

257. murein L,D-carboxypeptidase (murein5p5p) (periplasm), EC 3.4.17.13
   H2O + two linked disacharide pentapeptide murein units (uncrosslinked, middle of chain) ⇌ Ala-Ala + two linked disacharide pentapeptide and tripeptide murein units (uncrosslinked, middle of chain)  (cytosol)

258. nucleoside-triphosphatase (dITP), EC 3.6.1.15
   H2O + dITP → Phosphate + H+ + dIDP  (cytosol)

259. nucleoside-triphosphatase (XTP), EC 3.6.1.15
   H2O + XTP → Phosphate + H+ + XDP  (cytosol)

260. phosphoadenylyl-sulfate reductase (glutaredoxin), EC 1.8.4.8
   3-phosphoadenylylsulfate + glutaredoxin (reduced) → Adenosine 3-5-bisphosphate + Sulfite + glutaredoxin (oxidized)  (cytosol)

261. Adenosine 3',5'-bisphosphate 3'(2')-phosphohydrolase, EC 3.1.3.7
   H2O + Adenosine 3-5-bisphosphate → Phosphate + AMP + H+  (cytosol)

262. polyphosphate kinase, EC 2.7.4.1
   ATP + Phosphate + H+ ⇌ ADP + PPi  (cytosol)

263. L-sorbitol dehydrogenase (L-sorbose-producing), EC 1.1.1.14
   NADH + H+ + L-Sorbose → NAD + D-Gulitol  (cytosol)

264. nucleoside-triphosphatase (dGTP), EC 3.6.1.15
   H2O + dGTP → Phosphate + H+ + dGDP  (cytosol)

265. mevalonate kinase (gtp), EC 2.7.1.36
   GTP + Mevalonic acid → GDP + 5-phosphomevalonate  (cytosol)

266. 4-amino-5-hydroxymethyl-2-methylpyrimidine synthetase
   AIR → Phosphate + Glycolaldehyde + Toxopyrimidine  (cytosol)

267. cytosine 5-methyltransferase, EC 2.1.1.37
   S-Adenosyl-L-methionine + Cytosine → S-Adenosyl-homocysteine + H+ + 5-Methylcytosine  (cytosol)

268. dihydroxy-acid dehydratase (2,3-dihydroxy-3-methylpentanoate), EC 4.2.1.9
   2,3-Dihydroxy-3-methylvalerate → H2O + (R)-2-Oxo-3-methylpentanoate  (cytosol)

269. alpha-amylase, EC 3.2.1.1
   Starch ⇌ Dextrin  (cytosol)

270. alpha-N-arabinofuranosidase, EC 3.2.1.55
   2 H2O + Arabinan ⇌ 3 L-Arabinose  (cytosol)

271. Salicin 6-phosphate glucohydrolase, EC 3.2.1.86
   H2O + Salicin-6P → D-glucose-6-phosphate + Saligenin  (cytosol)

272. xylan 1,4-beta-xylosidase, EC 3.2.1.37
   H2O + 1,4-beta-D-Xylan ⇌ Xylose  (cytosol)

273. NAD kinase (dTTP), EC 2.7.1.23
   NAD + TTP → NADP + dTDP  (cytosol)

274. isoheptadecanoyl-Diacylglycerol kinase, EC 2.7.1.107
   ATP + 1,2-Diisoheptadecanoyl-sn-glycerol → ADP + 1,2-diisoheptadecanoyl-sn-glycerol 3-phosphate  (cytosol)

275. anteisoheptadecanoyl-Diacylglycerol kinase, EC 2.7.1.107
   ATP + 1,2-Dianteisoheptadecanoyl-sn-glycerol → ADP + 1,2-dianteisoheptadecanoyl-sn-glycerol 3-phosphate  (cytosol)

276. isotetradecanoyl-Diacylglycerol kinase, EC 2.7.1.107
   ATP + 1,2-Diisotetradecanoyl-sn-glycerol → ADP + 1,2-diisotetradecanoyl-sn-glycerol 3-phosphate  (cytosol)

277. isopentadecanoyl-Diacylglycerol kinase, EC 2.7.1.107
   ATP + 1,2-Diisopentadecanoyl-sn-glycerol → ADP + 1,2-diisopentadecanoyl-sn-glycerol 3-phosphate  (cytosol)

278. anteisopentadecanoyl-Diacylglycerol kinase, EC 2.7.1.107
   ATP + 1,2-Dianteisopentadecanoyl-sn-glycerol → ADP + 1,2-dianteisopentadecanoyl-sn-glycerol 3-phosphate  (cytosol)

279. isohexadecanoyl-Diacylglycerol kinase, EC 2.7.1.107
   ATP + 1,2-Diisohexadecanoyl-sn-glycerol → ADP + 1,2-diisohexadecanoyl-sn-glycerol 3-phosphate  (cytosol)

280. glycogen phosphorylase, EC 2.4.1.1
   Phosphate + H+ + branching glycogen ⇌ Glucose-1-phosphate + glycogen(n-1)branch  (cytosol)

281. cpd00155 phosphorylase, EC 2.4.1.1
   Phosphate + H+ + Glycogen ⇌ Glucose-1-phosphate + glycogen(n-1)  (cytosol)

282. glycogen synthase (ADPGlc), EC 2.4.1.21
   ADPglucose + glycogen(n-1) ⇌ ADP + Glycogen  (cytosol)

283. rxn11599, EC 3.5.2.6
   H2O + Penicillin G → H+ + Benzylpenicilloic acid  (cytosol)

284. ferrochelatase
   Fe2+ + Protoporphyrin ⇌ Heme + 2 H+  (cytosol)

285. 3-Hydroxybutyryl-CoA-hydratase
   H2O + Crotonyl-CoA ⇌ 3-Hydroxybutyryl-CoA  (cytosol)

286. 3-Hydroxybutyryl-CoA-reductase
   NAD + 3-Hydroxybutyryl-CoA ⇌ NADH + H+ + Acetoacetyl-CoA  (cytosol)

287. proline oxidase, EC 1.5.1.2
   L-Proline + Ubiquinone-8 → H+ + 1-Pyrroline-5-carboxylate + Ubiquinol-8  (cytosol)

288. Spermidine dehydrogenase
   4-Aminobutanal + 1,3-Propanediamine + FADH2 → H2O + FAD + Spermidine  (cytosol)

289. Peptidoglycan subunit synthesis
   2 Undecaprenyl-diphospho-N-acetylmuramoyl--N-acetylglucosamine-L-ala-D-glu-meso-2-6-diaminopimeloyl-D-ala-D-ala → 2 H+ + 2 Bactoprenyl diphosphate + two linked disacharide pentapeptide murein units (uncrosslinked, middle of chain)  (cytosol)

290. ATP:N-acetyl-D-hexosamine 1-phosphotransferase, EC 2.7.1.162
   ATP + N-Acetyl-D-hexosamine ⇌ ADP + N-Acetyl-alpha-D-hexosamine 1-phosphate  (cytosol)

291. APSPTi, EC 1.8.4.10
   APS + trdrd → AMP + Sulfite + trdox  (cytosol)

292. L-methionine:thioredoxin-disulfide S-oxidoreductase [L-methionine, EC 1.8.4.14
   H2O + L-Methionine + trdox ⇌ trdrd + L-Methionine (R)-S-oxide  (cytosol)

293. cysteine synthase (Thiosulfate), EC 4.2.99.8, 2.5.1.47, 2.5.1.49
   H2S2O3 + O-Acetyl-L-serine + trdrd → Acetate + Sulfite + L-Cysteine + trdox  (cytosol)

294. thiazole phosphate synthesis (xylulose 5-phosphate), yeast-specific
   Glycine + H+ + L-Cysteine + D-Xylulose5-phosphate + O-Acetyl-L-homoserine → 3 H2O + CO2 + NH3 + Pyruvate + Acetate + GABA + 4-Methyl-5--2-phosphoethyl-thiazole  (cytosol)

295. 2'-Deoxyribonucleoside diphosphate:oxidized-thioredoxin, EC 1.17.4.1
   trdrd + Ribonucleoside diphosphate → H2O + 2'-Deoxyribonucleoside diphosphate + trdox  (cytosol)

296. 2'-Deoxyribonucleoside triphosphate:oxydized-thioredoxin, EC 1.17.4.2
   Ribonucleoside triphosphate + trdrd → H2O + 2'-Deoxyribonucleoside triphosphate + trdox  (cytosol)

297. Dolichyl-phosphate-D-mannose:protein O-D-mannosyltransferase, EC 2.4.1.109
   Dolichyl phosphate + O-D-Mannosylprotein → H+ + Protein + Dolichyl phosphate D-mannose  (cytosol)

298. Dolichyl-phosphate-D-mannose:protein O-D-mannosyltransferase, EC 2.4.1.109
   Protein serine + Dolichyl phosphate D-mannose ⇌ Dolichyl phosphate + O-D-Mannosylprotein  (cytosol)